A KEGG organism pathway
Organism: Curtobacterium pomorum (Prokaryotes > Bacteria > Actinomycetota > Curtobacterium)
Genes are placed on KEGG's reference pathway by orthology. The organism may not use every step.
Only part of this genome's gene assignments is listed here.

Reactions:
Ammonia => L-Glutamine. ATP + L-Glutamate + Ammonia <=> ADP + Orthophosphate + L-Glutamine (R00253, EC 6.3.1.2). Catalysed by glutamine synthetase: glnA (ACGH48_09080), glnA (ACGH48_09105).

The pathway described above: Nitrogen metabolism - Curtobacterium pomorum
KEGG pathway cpom00910
Class: Metabolism > Energy metabolism
